Lipopolysaccharide biosynthesis in Phocaeicola vulgatus ATCC 8482

Class: Bacterial outer membrane biogenesis. Proteins placed by automatic annotation (unreviewed entries).

Member: 3-deoxy-8-phosphooctulonate synthase (EC 2.5.1.55). Genes: BVU_3582 (A6L681)
  D-arabinose 5-phosphate + phosphoenolpyruvate + H2O = 3-deoxy-alpha-D-manno-2-octulosonate-8-phosphate + phosphate [RHEA:14053]
